MapMan bin: Cellular respiration > tricarboxylic acid cycle > succinate dehydrogenase complex > components > membrane-anchor component SDH4
Species: Aquilegia oxysepala
Database: MapMan bin assignment (PLAZA 5.0)
Identifier: 2.3.6.1.4
Parent bin: Cellular respiration > tricarboxylic acid cycle > succinate dehydrogenase complex > components

Genes assigned to this bin (1):
- Aqoxy7G03385
